MapMan bin: Solute transport > carrier-mediated transport > CPA superfamily > CPA-1 family > proton:cation antiporter (NHX)
Species: Digitaria exilis
Database: MapMan bin assignment (PLAZA 5.0)
Identifier: 24.2.8.1.1
Parent bin: Solute transport > carrier-mediated transport > CPA superfamily > CPA-1 family

Genes assigned to this bin (10):
Dexi2A01G0021170, Dexi2A01G0036160, Dexi2B01G0019800, Dexi2B01G0034830, Dexi3A01G0011300, Dexi3B01G0011430, Dexi4A01G0012670, Dexi8A01G0016560, Dexi8B01G0014860, DexiUA01G0001400
